Pathway: mTOR signaling pathway - Amphiprion ocellaris (clown anemonefish)
KEGG pathway aoce04150
Organism: Amphiprion ocellaris (clown anemonefish) (Eukaryotes > Animals > Fishes > other Teleostei)
Derived from the reference map by orthology, which does not show that the pathway is active here.
Class: Environmental Information Processing > Signal transduction

The mammalian (mechanistic) target of rapamycin (mTOR) is a highly conserved serine/threonine protein kinase, which exists in two complexes termed mTOR complex 1 (mTORC1) and 2 (mTORC2). mTORC1 contains mTOR, Raptor, PRAS40, Deptor, mLST8, Tel2 and Tti1. mTORC1 is activated by the presence of growth factors, amino acids, energy status, stress and oxygen levels to regulate several biological processes, including lipid metabolism, autophagy, protein synthesis and ribosome biogenesis. On the other hand, mTORC2, which consists of mTOR, mSin1, Rictor, Protor, Deptor, mLST8, Tel2 and Tti1, responds to growth factors and controls cytoskeletal organization, metabolism and survival.

Interactions and regulation (reference wiring, genes placed by orthology):
  Key: -> activation, -| inhibition, => induced expression, =| repressed expression, --- binding, -+- dissociation, ..> indirect effect, -/- lost interaction, ... state change.
  L-Leucine -| sesn2
  sesn2 -| mios group (mios, seh1l, wdr24, wdr59, sec13)
  mios group -| depdc5/nprl2/nprl3
  depdc5/nprl2/nprl3 -| rraga
  rraga --- rragd/rragcb/rragca
  L-Arginine -| castor1
  castor1 -| mios group
  castor1 --- castor2
  slc7a5/111579267 [SLC7A5] --- slc3a2a/111568660 [SLC3A2]
  AMP -> prkaa1/prkaa2
  prkaa1/prkaa2 -> the complex of tsc1b/tsc2 + tbc1d7 (phosphorylation)
  prkaa1/prkaa2 -| mtor (phosphorylation)
  the complex of tsc1b/tsc2 + tbc1d7 -| rhebl1/rheb/111576980 [RHEB]
  rhebl1/rheb/111576980 [RHEB] -> mtor
  mtor --- mlst8; telo2; rptor; tti1
  mtor -> clip1b/clip1a; grb10b/111562437 [GRB10]/129350704 [GRB10]; lpin1a group (lpin1a, lpin1b, lpin2, 111565884 [LPIN], 111569340 [LPIN]); rps6kb1a/rps6kb1b/111579842 [RPS6KB] (phosphorylation)
  mtor -| ulk1b group (ulk1b, ulk1a, ulk2, 111581899 [ULK1]); eif4ebp1/111565730 [EIF4EBP1] (phosphorylation)
  telo2 --- tti1
  eif4ebp1/111565730 [EIF4EBP1] -| eif4eb group (eif4eb, eif4e1c, eif4e2, eif4e2rs1, 111588375 [EIF4E])
  rps6kb1a/rps6kb1b/111579842 [RPS6KB] -> eif4ba; rps6 (phosphorylation)
  the complex of stk11 + strada/stradb + cab39/cab39l1/cab39l -> prkaa1/prkaa2 (phosphorylation)
  slc38a9 -> lamtor1 group (lamtor1, lamtor2, lamtor3, lamtor4, lamtor5)
  lamtor1 group -> the complex of rraga + rragd/rragcb/rragca
  the complex of rraga + rragd/rragcb/rragca -> mtor
  atp6v1ab group (atp6v1ab, atp6v1b2b, atp6v1b2a, atp6v1c1b, atp6v1c1a, atp6v1c2, atp6v1d, atp6v1e1a, atp6v1e1b, atp6v1f, atp6v1g1, atp6v1h, 111587180 [ATPeV1A]) -> lamtor1 group
  fnip1 --- flcn
  the complex of flcn + fnip1 -> the complex of rraga + rragd/rragcb/rragca
  skp2 -| rraga (ubiquitination)
  rnf152 -| rraga (ubiquitination)
  wnt1 group (wnt1, wnt2ba, wnt2, wnt3, wnt3a, wnt4, wnt4b, wnt5b, wnt5a, wnt6b, wnt7ba, wnt7bb, wnt7aa, wnt7ab, wnt9a, wnt9b, wnt10a, wnt10b, wnt11, wnt16, 111580681 [WNT2]) -> the complex of fzd1 group (fzd1, fzd2, fzd3b, fzd4, fzd8a, fzd9b, fzd10, 111575895 [FZD5_8], 111564830 [FZD6]) + lrp5/lrp6
  the complex of fzd1 group + lrp5/lrp6 -> 111576801 [DVL]
  111576801 [DVL] -| gsk3ba
  gsk3ba -> the complex of tsc1b/tsc2 + tbc1d7 (phosphorylation)
  tnfa/tnfb -> tnfrsf1a
  tnfrsf1a -> ikbkb
  ikbkb -| the complex of tsc1b/tsc2 + tbc1d7 (phosphorylation)
  fzd1 group --- lrp5/lrp6
  ddit4/111573893 [DDIT4] -> the complex of tsc1b/tsc2 + tbc1d7
  deptor/si:dkeyp-97e7.9 -| mtor
  ptenb/ptena -| Phosphatidylinositol-3,4,5-trisphosphate (phosphorylation)
  Phosphatidylinositol-3,4,5-trisphosphate -> pdpk1b
  pdpk1b -> akt2 group (akt2, akt1, akt3a, akt3b, 111584424 [AKT], 129348407 [AKT]) (phosphorylation)
  akt2 group -> 111567460 [IKBKA]/111581409 [IKBKA]
  akt2 group -| akt1s1; the complex of tsc1b/tsc2 + tbc1d7 (phosphorylation)
  akt1s1 -| rptor; mtor
  111567460 [IKBKA]/111581409 [IKBKA] -> mtor (phosphorylation)
  mtor --- rictor
  mtor -> rhoab group (rhoab, 111568127 [RHOA], 111573843 [RHOA], 111580357 [RHOA], 111580690 [RHOA], 111587485 [RHOA]); prkcaa group (prkcaa, prkcab, prkcbb, prkcg, 111581447 [PRKCB], 111569071 [PRKCG]); sgk1/sgk2b/si:ch211-195b13.1 (phosphorylation)
  rictor --- mapkap1; prr5a/111571452 [PRR5]
  igf1 group (igf1, igf3, ins, insb, 111566177 [INS]) -> igf1ra group (igf1ra, igf1rb, insra, insrb)
  igf1ra group -> grb2b; si:ch73-335l21.1/si:ch211-284e13.4
  grb2b -> sos2/111563950 [SOS]
  sos2/111563950 [SOS] -> hrasa/kras/zgc:55558
  hrasa/kras/zgc:55558 -> braf/raf1a
  braf/raf1a -> map2k1/map2k2a/map2k2b (phosphorylation)
  map2k1/map2k2a/map2k2b -> mapk3/mapk1 (phosphorylation)
  mapk3/mapk1 -> rps6kal group (rps6kal, rps6ka2, rps6ka3b, rps6ka1) (phosphorylation)
  mapk3/mapk1 -| the complex of tsc1b/tsc2 + tbc1d7 (phosphorylation)
  rps6kal group -| the complex of tsc1b/tsc2 + tbc1d7 (phosphorylation)
  si:ch73-335l21.1/si:ch211-284e13.4 -> pik3cb group (pik3cb, pik3cd, pik3r3b, pik3r2, pik3r1, 111581473 [PIK3CA_B_D], zgc:158659, 111588464 [PIK3CA_B_D], 111569137 [PIK3R1_2_3], 111573943 [PIK3R1_2_3], 111586970 [PIK3R1_2_3], 111587052 [PIK3R1_2_3]) (phosphorylation)
  pik3cb group -> Phosphatidylinositol-3,4,5-trisphosphate
  pik3cb group -> mtor (phosphorylation)
  grb10b/111562437 [GRB10]/129350704 [GRB10] -| igf1ra group
  rps6kb1a/rps6kb1b/111579842 [RPS6KB] -| si:ch73-335l21.1/si:ch211-284e13.4 (phosphorylation)

Genes:
  wnt2ba (111572488): wingless-type MMTV integration site family, member 2 [K00182]
  wnt2 (111572784): wingless-type MMTV integration site family, member 2 [K00182]
  111580681: wingless-type MMTV integration site family, member 2 [K00182]
  wnt3 (111567367): wingless-type MMTV integration site family, member 3 [K00312]
  wnt3a (111568640): wingless-type MMTV integration site family, member 3 [K00312]
  wnt4 (111573832): wingless-type MMTV integration site family, member 4 [K00408]
  wnt4b (111585705): wingless-type MMTV integration site family, member 4 [K00408]
  wnt5b (111573926): wingless-type MMTV integration site family, member 5 [K00444]
  wnt5a (111574388): wingless-type MMTV integration site family, member 5 [K00444]
  wnt6b (111580967): wingless-type MMTV integration site family, member 6 [K00445]
  wnt7ba (111573180): wingless-type MMTV integration site family, member 7 [K00572]
  wnt7bb (111577764): wingless-type MMTV integration site family, member 7 [K00572]
  wnt7aa (111588447): wingless-type MMTV integration site family, member 7 [K00572]
  wnt7ab (111588737): wingless-type MMTV integration site family, member 7 [K00572]
  pik3cb (111569702): phosphatidylinositol 4,5-bisphosphate 3-kinase catalytic subunit beta isoform [K00922; EC 2.7.1.153]
  pik3cd (111573373): phosphatidylinositol 4,5-bisphosphate 3-kinase catalytic subunit delta isoform [K00922; EC 2.7.1.153]
  111581473: phosphatidylinositol 4,5-bisphosphate 3-kinase catalytic subunit alpha isoform [K00922; EC 2.7.1.153]
  zgc:158659 (111586024): phosphatidylinositol 4,5-bisphosphate 3-kinase catalytic subunit alpha isoform [K00922; EC 2.7.1.153]
  111588464: phosphatidylinositol 4,5-bisphosphate 3-kinase catalytic subunit alpha isoform-like [K00922; EC 2.7.1.153]
  wnt9a (111568658): wingless-type MMTV integration site family, member 9 [K01064]
  wnt9b (111581687): wingless-type MMTV integration site family, member 9 [K01064]
  ptenb (111568527): phosphatidylinositol 3,4,5-trisphosphate 3-phosphatase and dual-specificity protein phosphatase PTEN [K01110; EC 3.1.3.16, 3.1.3.48, 3.1.3.67]
  ptena (111588572): phosphatase and tensin homolog A isoform X1 [K01110; EC 3.1.3.16, 3.1.3.48, 3.1.3.67]
  wnt10a (111581749): wingless-type MMTV integration site family, member 10 [K01357]
  wnt10b (111581814): wingless-type MMTV integration site family, member 10 [K01357]
  wnt11 (111576265): wingless-type MMTV integration site family, member 11 [K01384]
  wnt16 (111585203): wingless-type MMTV integration site family, member 16 [K01558]
  atp6v1h (111579542): V-type H+-transporting ATPase subunit H [K02144]
  atp6v1ab (111583144): V-type proton ATPase catalytic subunit A [K02145; EC 7.1.2.2]
  111587180: V-type proton ATPase catalytic subunit A-like [K02145; EC 7.1.2.2]
  atp6v1b2b (111570641): V-type H+-transporting ATPase subunit B [K02147]
  atp6v1b2a (111586455): V-type H+-transporting ATPase subunit B [K02147]
  atp6v1c1b (111563759): V-type H+-transporting ATPase subunit C [K02148]
  atp6v1c1a (111569401): V-type H+-transporting ATPase subunit C [K02148]
  atp6v1c2 (111571118): V-type H+-transporting ATPase subunit C [K02148]
  atp6v1d (111564604): V-type H+-transporting ATPase subunit D [K02149]
  atp6v1e1a (111567814): V-type H+-transporting ATPase subunit E [K02150]
  atp6v1e1b (111581867): V-type H+-transporting ATPase subunit E [K02150]
  atp6v1f (111570867): V-type H+-transporting ATPase subunit F [K02151]
  atp6v1g1 (111586762): V-type H+-transporting ATPase subunit G [K02152]
  fzd2 (111576406): frizzled 2 [K02235]
  fzd3b (111579222): frizzled 3 [K02329]
  111576801: segment polarity protein dishevelled homolog DVL-3-like [K02353]
  fzd4 (111572655): frizzled-4 [K02354]
  111575895: frizzled 5/8 [K02375]
  fzd8a (111579681): frizzled 5/8 [K02375]
  111564830: frizzled 6 [K02376]
  fzd1 (111578705): frizzled-1-like [K02432]
  pik3r3b (111566758): phosphoinositide-3-kinase, regulatory subunit 3b (gamma) isoform X1 [K02649]
  pik3r2 (111566849): phosphatidylinositol 3-kinase regulatory subunit beta [K02649]
  111569137: phosphatidylinositol 3-kinase regulatory subunit alpha-like isoform X1 [K02649]
  111573943: phosphatidylinositol 3-kinase regulatory subunit gamma-like [K02649]
  pik3r1 (111582380): phosphatidylinositol 3-kinase regulatory subunit alpha isoform X1 [K02649]
  111586970: phosphatidylinositol 3-kinase regulatory subunit alpha-like [K02649]
  111587052: phosphatidylinositol 3-kinase regulatory subunit gamma-like [K02649]
  prkcaa (111576423): protein kinase C alpha type isoform X1 [K02677; EC 2.7.11.13]
  prkcab (111586782): protein kinase C alpha type isoform X1 [K02677; EC 2.7.11.13]
  hrasa (111584369): HRas proto-oncogene, GTPase a [K02833]
  fzd9b (111576921): frizzled-9 [K02842]
  fzd10 (111582336): frizzled-10 [K02842]
  rps6 (111579520): 40S ribosomal protein S6 [K02991]
  lrp5 (111566679): low-density lipoprotein receptor-related protein 5 [K03068]
  lrp6 (111576718): low-density lipoprotein receptor-related protein 6 isoform X1 [K03068]
  gsk3ba (111578103): glycogen synthase kinase-3 beta isoform X1 [K03083; EC 2.7.11.26]
  111563950: son of sevenless [K03099]
  sos2 (111579378): son of sevenless homolog 2 [K03099]
  tnfa (111575173): tumor necrosis factor a (TNF superfamily, member 2) [K03156]
  tnfb (111579085): tumor necrosis factor b (TNF superfamily, member 2) [K03156]
  tnfrsf1a (111586342): tumor necrosis factor receptor superfamily member 1A-like [K03158]
  wnt1 (111581815): wingless-type MMTV integration site family, member 1 [K03209]
  eif4ba (111565879): translation initiation factor 4B [K03258]
  eif4eb (111562576): eukaryotic translation initiation factor 4E isoform X1 [K03259]
  eif4e1c (111564366): eukaryotic translation initiation factor 4E-like [K03259]
  eif4e2 (111567652): eukaryotic translation initiation factor 4E type 2 isoform X1 [K03259]
  eif4e2rs1 (111586027): eukaryotic translation initiation factor 4E type 2-like [K03259]
  111588375: eukaryotic translation initiation factor 4E-1A-like [K03259]
  skp2 (111574103): F-box and leucine-rich repeat protein 1 (S-phase kinase-associated protein 2) [K03875]
  grb2b (111567912): growth factor receptor-bound protein 2 [K04364]
  braf (111573494): serine/threonine-protein kinase B-raf isoform X2 [K04365; EC 2.7.11.1]
  raf1a (111588716): raf-1 proto-oncogene, serine/threonine kinase a isoform X3 [K04366; EC 2.7.11.1]
  map2k1 (111573164): dual specificity mitogen-activated protein kinase kinase 1 isoform X1 [K04368; EC 2.7.12.2]
  map2k2a (111568133): dual specificity mitogen-activated protein kinase kinase 2a [K04369; EC 2.7.12.2]
  map2k2b (111572311): dual specificity mitogen-activated protein kinase kinase 2b [K04369; EC 2.7.12.2]
  lamtor3 (111567352): ragulator complex protein LAMTOR3 [K04370]
  mapk3 (111565366): mitogen-activated protein kinase 3 [K04371; EC 2.7.11.24]
  mapk1 (111578326): mitogen-activated protein kinase 1 [K04371; EC 2.7.11.24]
  rps6kal (111569855): ribosomal protein S6 kinase alpha-6 isoform X1 [K04373; EC 2.7.11.1]
  rps6ka2 (111576196): ribosomal protein S6 kinase alpha-2-like isoform X1 [K04373; EC 2.7.11.1]
  rps6ka3b (111585394): ribosomal protein S6 kinase alpha-3 [K04373; EC 2.7.11.1]
  rps6ka1 (111586319): ribosomal protein S6 kinase alpha-1 isoform X1 [K04373; EC 2.7.11.1]
  akt2 (111566093): RAC-beta serine/threonine-protein kinase isoform X1 [K04456; EC 2.7.11.1]
  akt1 (111570511): RAC-alpha serine/threonine-protein kinase [K04456; EC 2.7.11.1]
  akt3a (111581166): RAC-gamma serine/threonine-protein kinase [K04456; EC 2.7.11.1]
  akt3b (111581655): RAC-gamma serine/threonine-protein kinase [K04456; EC 2.7.11.1]
  111584424: RAC-beta serine/threonine-protein kinase-like [K04456; EC 2.7.11.1]
  129348407: RAC-gamma serine\/threonine-protein kinase-like [K04456; EC 2.7.11.1]
  111567460: inhibitor of nuclear factor kappa-B kinase subunit alpha-like isoform X1 [K04467; EC 2.7.11.10]
  111581409: inhibitor of nuclear factor kappa-B kinase subunit alpha-like isoform X1 [K04467; EC 2.7.11.10]
  111568127: rho-related GTP-binding protein RhoA-B [K04513]
  111573843: rho-related GTP-binding protein RhoA-C-like [K04513]
  111580357: Ras homolog gene family, member A [K04513]
  111580690: rho-related GTP-binding protein RhoA-D-like [K04513]
  rhoab (111580849): rho-related GTP-binding protein RhoA-B [K04513]
  111587485: rho-related GTP-binding protein RhoA-C [K04513]
  111566177: insulin-like [K04526]
  ins (111587296): insulin isoform X2 [K04526]
  insb (111588046): preproinsulin b [K04526]
  insra (111565521): insulin receptor [K04527; EC 2.7.10.1]
  insrb (111569056): insulin receptor-like [K04527; EC 2.7.10.1]
  rps6kb1a (111566696): ribosomal protein S6 kinase beta-1 isoform X1 [K04688; EC 2.7.11.1]
  111579842: ribosomal protein S6 kinase beta-2-like [K04688; EC 2.7.11.1]
  rps6kb1b (111588930): ribosomal protein S6 kinase beta-1 [K04688; EC 2.7.11.1]
  igf1ra (111571920): insulin-like growth factor 1a receptor [K05087; EC 2.7.10.1]
  igf1rb (111587416): insulin-like growth factor 1b receptor [K05087; EC 2.7.10.1]
  igf1 (111568767): insulin-like growth factor I isoform X1 [K05459]
  igf3 (111587489): insulin-like growth factor 3 isoform X2 [K05459]
  pdpk1b (111584920): 3-phosphoinositide dependent protein kinase 1b [K06276; EC 2.7.11.1]
  111568660: 4F2 cell-surface antigen heavy chain-like isoform X1 [K06519]
  slc3a2a (111581275): 4F2 cell-surface antigen heavy chain [K06519]
  prkaa1 (111574778): 5'-AMP-activated protein kinase catalytic subunit alpha-1 [K07198; EC 2.7.11.31]
  prkaa2 (111579210): 5'-AMP-activated protein kinase catalytic subunit alpha-2 [K07198; EC 2.7.11.31]
  mtor (111567358): serine/threonine-protein kinase mTOR [K07203; EC 2.7.11.1]
  rptor (111567444): regulatory-associated protein of mTOR isoform X2 [K07204]
  111565730: eukaryotic translation initiation factor 4E-binding protein 1-like [K07205]
  eif4ebp1 (111575825): eukaryotic translation initiation factor 4E-binding protein 1-like [K07205]
  tsc1b (111567968): TSC complex subunit 1b isoform X1 [K07206]
  tsc2 (111571907): tuberin isoform X2 [K07207]
  rhebl1 (111566628): ras homolog, mTORC1 binding like 1 [K07208]
  111576980: Ras homolog enriched in brain [K07208]
  rheb (111581436): GTP-binding protein Rheb isoform X2 [K07208]
  ikbkb (111577292): inhibitor of nuclear factor kappa-B kinase subunit beta [K07209; EC 2.7.11.10]
  stk11 (111572315): serine/threonine-protein kinase STK11 [K07298; EC 2.7.11.1]
  kras (111563125): GTPase KRas isoform X1 [K07827]
  zgc:55558 (111565328): GTPase KRas [K07827]
  mlst8 (111588438): target of rapamycin complex subunit lst8 [K08266]
  rictor (111581375): rapamycin-insensitive companion of mTOR isoform X1 [K08267]
  ulk2 (111581220): serine/threonine-protein kinase ULK2 [K08269; EC 2.7.11.1]
  ddit4 (111568147): DNA damage-inducible transcript 4 protein [K08270]
  111573893: DNA-damage-inducible transcript 4 [K08270]
  strada (111588893): STE20-related kinase adapter protein alpha isoform X1 [K08271]
  cab39 (111575913): calcium binding protein 39 [K08272]
  cab39l1 (111577243): calcium binding protein 39 [K08272]
  cab39l (111585226): calcium binding protein 39 [K08272]
  flcn (111572055): folliculin [K09594]
  clip1b (111572902): CAP-Gly domain-containing linker protein 1-like isoform X1 [K10421]
  clip1a (111576658): CAP-Gly domain-containing linker protein 1 isoform X1 [K10421]
  telo2 (111582880): telomere length regulation protein TEL2 homolog isoform X1 [K11137]
  sgk1 (111562467): serine/threonine-protein kinase Sgk1 isoform X1 [K13302; EC 2.7.11.1]
  si:ch211-195b13.1 (111562595): serine/threonine-protein kinase Sgk1-like isoform X1 [K13302; EC 2.7.11.1]
  sgk2b (111563485): serine/threonine-protein kinase Sgk1-like [K13302; EC 2.7.11.1]
  slc7a5 (111568671): solute carrier family 7 (L-type amino acid transporter), member 5 [K13780]
  111579267: solute carrier family 7 (L-type amino acid transporter), member 5 [K13780]
  sec13 (111568407): protein SEC13 homolog [K14004]
  seh1l (111565513): nucleoporin SEH1 isoform X1 [K14299]
  slc38a9 (111579153): solute carrier family 38 (sodium-coupled neutral amino acid transporter), member 9 [K14995]
  rnf152 (111569027): E3 ubiquitin-protein ligase rnf152 [K15705; EC 2.3.2.27]
  lpin1a (111562678): phosphatidate phosphatase LPIN1 isoform X1 [K15728; EC 3.1.3.4]
  111565884: phosphatidate phosphatase LPIN2-like isoform X3 [K15728; EC 3.1.3.4]
  111569340: phosphatidate phosphatase LPIN2 isoform X2 [K15728; EC 3.1.3.4]
  lpin1b (111577219): phosphatidate phosphatase LPIN1 [K15728; EC 3.1.3.4]
  lpin2 (111579536): phosphatidate phosphatase LPIN2 isoform X1 [K15728; EC 3.1.3.4]
  si:ch73-335l21.1 (111571694): insulin receptor substrate 1-B [K16172]
  si:ch211-284e13.4 (111588524): insulin receptor substrate 1-B [K16172]
  akt1s1 (111572742): uncharacterized protein akt1s1 [K16184]
  rraga (111572999): ras-related GTP-binding protein A [K16185]
  rragd (111566501): ras-related GTP-binding protein D isoform X1 [K16186]
  rragcb (111571055): ras-related GTP binding Cb isoform X1 [K16186]
  rragca (111580598): ras-related GTP binding Ca [K16186]
  lamtor5 (111583424): ragulator complex protein LAMTOR5 [K16344]
  stradb (111566533): STE20-related kinase adapter protein beta-like isoform X1 [K17532]
  111581447: protein kinase C beta type isoform X1 [K19662; EC 2.7.11.13]
  prkcbb (111586813): protein kinase C beta type-like [K19662; EC 2.7.11.13]
  111569071: protein kinase C alpha type-like [K19663; EC 2.7.11.13]
  prkcg (129349649): protein kinase C gamma type isoform X1 [K19663; EC 2.7.11.13]
  111562437: growth factor receptor-bound protein 10-like isoform X1 [K20064]
  grb10b (111573420): growth factor receptor-bound protein 10-like isoform X1 [K20064]
  129350704: growth factor receptor-bound protein 10 [K20064]
  sesn2 (111567754): sestrin 2 [K20394]
  tbc1d7 (111569878): TBC1 domain family member 7-like [K20396]
  lamtor1 (111570862): ragulator complex protein LAMTOR1 [K20397]
  lamtor2 (111578033): ragulator complex protein LAMTOR2 [K20398]
  lamtor4 (111570868): ragulator complex protein LAMTOR4 [K20399]
  fnip1 (111572184): folliculin-interacting protein 1 [K20400]
  si:dkeyp-97e7.9 (111573970): DEP domain-containing mTOR-interacting protein [K20402]
  deptor (111574009): DEP domain-containing mTOR-interacting protein isoform X1 [K20402]
  tti1 (111571777): TELO2-interacting protein 1 homolog [K20403]
  depdc5 (111571186): GATOR complex protein DEPDC5 isoform X1 [K20404]
  nprl2 (111585421): GATOR complex protein NPRL2 isoform X1 [K20405]
  nprl3 (111574828): GATOR complex protein NPRL3 isoform X1 [K20406]
  mios (111582295): GATOR complex protein MIOS [K20407]
  wdr24 (111580137): GATOR complex protein WDR24 [K20408]
  wdr59 (111569042): GATOR complex protein WDR59 [K20409]
  mapkap1 (111577878): target of rapamycin complex 2 subunit MAPKAP1 [K20410]
  111571452: proline-rich protein 5-like [K20411]
  prr5a (111588127): proline-rich protein 5-like isoform X1 [K20411]
  ulk1b (111578833): serine/threonine-protein kinase ULK1 isoform X2 [K21357; EC 2.7.11.1]
  111581899: serine/threonine-protein kinase ULK1-like [K21357; EC 2.7.11.1]
  ulk1a (111583080): serine/threonine-protein kinase ULK1a isoform X1 [K21357; EC 2.7.11.1]
  castor1 (111572553): cytosolic arginine sensor for mTORC1 subunit 1 [K23080]
  castor2 (111568065): cytosolic arginine sensor for mTORC1 subunit 2 [K23081]
